A pathway in Gallus gallus.

Steps of the pathway (the order is not curated; it follows the arrows of the diagram):
1. Adenosine binds (ADRA1A, ADRA1B, ADRA1D)
2. (ADRA1A, ADRA1B, ADRA1D) stimulates Sleep
3. (ADRA1A, ADRA1B, ADRA1D) inhibits (Arousal, GABA, Neurotransmitter release, Signal transmission)
4. Caffeine binds (ADRA1A, ADRA1B, ADRA1D)
5. (ADRA1A, ADRA1B, ADRA1D) inhibits Sleep
6. (ADRA1A, ADRA1B, ADRA1D) stimulates (Arousal, GABA, Neurotransmitter release, Signal transmission)
7. Adenosine binds ADORA2A
8. ADORA2A stimulates Sleep
9. ADORA2A inhibits (Arousal, GABA, Neurotransmitter release, Signal transmission)
10. Caffeine binds ADORA2A
11. ADORA2A inhibits Sleep
12. ADORA2A stimulates (Arousal, GABA, Neurotransmitter release, Signal transmission)
13. Add caffeine leads to Add caffeine

Also drawn, without a connecting line: NT [vesicle]; NT

Gene products (4): ADRA1A, ADRA1B, ADRA1D, ADORA2A

Small molecules: NT (CHEBI:25512), GABA (CHEBI:16865), Adenosine (CHEBI:16335), Caffeine (CHEBI:27732)

Pathway name: Caffeine in neurons
Gallus gallus pathway, WikiPathways WP5602
This pathway was inferred from Homo sapiens pathway WP5602.gpml (WP5602_r141493) with a 100.0% conversion rate.
Classified as: caffeine metabolic pathway; caffeine drug pathway; central nervous system neuron; neuron

Caffeine acts as a competitive antagonist at adenosine receptors -- particularly the A₁ and A₂A subtypes -- thereby promoting wakefulness and modifying the activity of key neurotransmitters, including dopamine, epinephrine, norepinephrine, and serotonin, within the central nervous system.  Inspired by Figure 1 in Kumar and Lipshultz, 2019.

Linked pathways: Blood vessels; Neurons; Myocytes
Diagram labels: Mechanism of action of caffeine on:; Presynaptic neuron; A2A; Postsynaptic neuron
Notes on components:
- ADRA1A: "A1" in source
- ADRA1B: "A1" in source
- ADRA1D: "A1" in source
- ADORA2A: "A3" in source
References:
- Kumar VHS et al. (2019) Caffeine and Clinical Outcomes in Premature Neonates. Children (Basel). PMID 31653108